Pentose and glucuronate interconversions in unclassified Sutterellaceae (metagenomic species pangenome msp_1152)
Subsystem of Gut microbiome atlas model msp_1152, a genome-scale metabolic model of unclassified Sutterellaceae (metagenomic species pangenome msp_1152). It holds 4 reactions.
The model file names no subsystems; reactions are grouped by the subsystem or pathway that their identifiers have in BiGG, VMH, KEGG or MetaCyc, so a group may be only a fragment of its pathway.

reaction | equation | compartment | EC | gene rule | PMID
rxn00196: 2,5-dioxopentanoate:NADP+ 5-oxidoreductase | H2O + NADP + 2,5-Dioxopentanoate -> NADPH + 2-Oxoglutarate + 2 H+ | cytosol | 1.2.1.26 | - | -
rxn00213: UTP:alpha-D-glucose-1-phosphate uridylyltransferase | UTP + Glucose-1-phosphate <-> PPi + UDP-glucose | cytosol | 2.7.7.9 | - | -
rxn01199: ATP:D-xylulose 5-phosphotransferase | ATP + D-Lyxulose -> ADP + D-Xylulose5-phosphate | cytosol | 2.7.1.17 | - | -
rxn04082: L-ribulose-5-phosphate 4-epimerase | L-ribulose-5-phosphate <-> D-Xylulose5-phosphate | cytosol | 5.1.3.4 | - | -